L-phenylalanine degradation in Picea sitchensis

Class: Amino-acid degradation. Proteins placed by automatic annotation (unreviewed entries).

Sub-pathway: acetoacetate and fumarate from L-phenylalanine
Step 4 of 6: homogentisate 1,2-dioxygenase (EC 1.13.11.5). Genes: B8LK67
  homogentisate + O2 = 4-maleylacetoacetate + H(+) [RHEA:15449]
Step 6 of 6: fumarylacetoacetase (EC 3.7.1.2). Genes: D5ABT0
  4-fumarylacetoacetate + H2O = acetoacetate + fumarate + H(+) [RHEA:10244]
